Organism: Sulfurospirillum deleyianum DSM 6946. Proteins placed by automatic annotation (unreviewed entries).

Sub-pathway: L-glutamate 5-semialdehyde from L-glutamate
Step 1 of 2: glutamate 5-kinase (EC 2.7.2.11). Genes: proB (Sdel_0505, D1AZS5)
  L-glutamate + ATP = L-glutamyl 5-phosphate + ADP [RHEA:14877]
Step 2 of 2: glutamate-5-semialdehyde dehydrogenase (EC 1.2.1.41). Genes: proA (Sdel_1312, D1B2L2)
  L-glutamate 5-semialdehyde + phosphate + NADP(+) = L-glutamyl 5-phosphate + NADPH + H(+) [RHEA:19541]

Sub-pathway: L-proline from L-glutamate 5-semialdehyde
Step 1 of 1: pyrroline-5-carboxylate reductase (EC 1.5.1.2). Genes: proC (Sdel_1723, D1B3R8)
  L-proline + NADP(+) = (S)-1-pyrroline-5-carboxylate + NADPH + 2 H(+) [RHEA:14109]
  L-proline + NAD(+) = (S)-1-pyrroline-5-carboxylate + NADH + 2 H(+) [RHEA:14105]

Pathway: L-proline biosynthesis (amino-acid biosynthesis) in Sulfurospirillum deleyianum DSM 6946.
